Organism: Ostreococcus lucimarinus
Source: MapMan bin assignment (Mercator4 X4, Ensembl Plants 39)

Genes assigned to this bin (1):
- OSTLU_30607 (predicted protein)

MapMan bin: Cell cycle > interphase > DNA replication > preinitiation > origin recognition complex > ORC5 component
Identifier: 13.2.2.1.1.5
Parent bin: Cell cycle > interphase > DNA replication > preinitiation > origin recognition complex
